Sulfur metabolism in Photobacterium phosphoreum
Subsystem of Photobacterium_phosphoreum_MAG_02__testmultiplegenomes_RAST_fbamodel_SEED_model (TheMEMOLab/SalmonMicrobialGenomeAtlas_SMGA), a genome-scale metabolic model of Photobacterium phosphoreum. It holds 3 reactions and 7 genes.
The model file names no subsystems; reactions are grouped by the subsystem or pathway that their identifiers have in BiGG, VMH, KEGG or MetaCyc, so a group may be only a fragment of its pathway.

1. thiosulfate:cyanide sulfurtranserase (rxn01416_c0), EC 2.8.1.1
   HCN + H2S2O3 <-> H+ + Sulfite + Thiocyanate  (cytosol_0)
   Genes: (Photobacterium_phosphoreum_MAG_02__testmultiplegenomes.RAST.CDS.3401 or Photobacterium_phosphoreum_MAG_02__testmultiplegenomes.RAST.CDS.512) or Photobacterium_phosphoreum_MAG_02__testmultiplegenomes.RAST.CDS.696

2. hydrogen-sulfide:NADP+ oxidoreductase (rxn00623_c0), EC 1.8.1.2, 1.8.2.2
   3 NADPH + 3 H+ + Sulfite -> 3 H2O + 3 NADP + H2S  (cytosol_0)
   Genes: Photobacterium_phosphoreum_MAG_02__testmultiplegenomes.RAST.CDS.1083 and Photobacterium_phosphoreum_MAG_02__testmultiplegenomes.RAST.CDS.1082

3. adenosine 3 5 bisphosphate sulfite oxidized thioredoxin oxidoreductase 3 phosphoadenosine 5 phosphosulfate forming (rxn05239_c0), EC 1.8.4.8
   3-phosphoadenylylsulfate + trdrd -> Adenosine 3-5-bisphosphate + H+ + Sulfite + trdox  (cytosol_0)
   Genes: Photobacterium_phosphoreum_MAG_02__testmultiplegenomes.RAST.CDS.1081 or Photobacterium_phosphoreum_MAG_02__testmultiplegenomes.RAST.CDS.2200